One subsystem of EMBL GEMs Desulfurispora thermophila DSM 16022, a genome-scale metabolic model of Desulfurispora thermophila DSM 16022: 18 reactions and 11 genes.
The model file names no subsystems; reactions are grouped by the subsystem or pathway that their identifiers have in BiGG, VMH, KEGG or MetaCyc, so a group may be only a fragment of its pathway.

- Calcium [cytosol] + H+ [periplasm] => H+ [cytosol] + Calcium [periplasm]. Calcium (Ca+2) transport out via proton antiport (periplasm), encoded by WP_026176658.1.
- H+ [cytosol] + 2 Chloride [periplasm] => 2 Chloride [cytosol] + H+ [periplasm]. Chloride transport out via proton antiport (2:1) (periplasm), no gene assigned.
- ATP [cytosol] + Co2+ [cytosol] + H2O [cytosol] => ADP [cytosol] + H+ [cytosol] + Phosphate [cytosol] + Co2+ [periplasm]. Cobalt (Co+2) ABC transporter (periplasm), encoded by WP_018084245.1.
- Co2+ [cytosol] + H+ [periplasm] => H+ [cytosol] + Co2+ [periplasm]. Cobalt (Co+2) transport out via proton antiport (periplasm), encoded by WP_018086729.1.
- Cu2+ [periplasm] => Cu2+ [cytosol]. Copper transport in via permease (no H+), no gene assigned.
- ATP [cytosol] + H2O [cytosol] + Fe3+ [periplasm] => ADP [cytosol] + Fe3+ [cytosol] + H+ [cytosol] + Phosphate [cytosol]. Iron (III) transport via ABC system (periplasm to cytoplasm) (EC 3.6.3.30), encoded by WP_018086086.1 and WP_018086087.1 and WP_018086088.1.
- H+ [periplasm] + Potassium [periplasm] => H+ [cytosol] + Potassium [cytosol]. Potassium transport in via proton symport (periplasm), encoded by WP_018086402.1 or WP_083906117.1 or (WP_018086401.1 and WP_018086402.1).
- ATP [cytosol] + H2O [cytosol] + Magnesium [periplasm] => ADP [cytosol] + H+ [cytosol] + Magnesium [cytosol] + Phosphate [cytosol]. Magnesium (Mg+2) ABC transporter (ubtake, periplasm) (EC 3.6.3.2), encoded by WP_018084380.1.
- Mn2+ [cytosol] + H+ [periplasm] => H+ [cytosol] + Mn2+ [periplasm]. Manganese (Mn+2) transport out via proton antiport (periplasm), encoded by WP_018086729.1.
- ATP [cytosol] + H2O [cytosol] + Molybdate [periplasm] => ADP [cytosol] + H+ [cytosol] + Molybdate [cytosol] + Phosphate [cytosol]. Molybdate transport via ABC system (periplasm) (EC 3.6.3.29), no gene assigned.
- Nitrous oxide [periplasm] <=> Nitrous oxide [cytosol]. Nitrious oxide transport (diffusion), spontaneous (no gene).
- Ammonium [periplasm] <=> Ammonium [cytosol]. Ammonia reversible transport (periplasm), spontaneous (no gene).
- Nickel [cytosol] + H+ [periplasm] => H+ [cytosol] + Nickel [periplasm]. Nickle (Ni+2) transport out via proton antiport (periplasm), encoded by WP_018086729.1.
- H+ [periplasm] + Sulfate [periplasm] => H+ [cytosol] + Sulfate [cytosol]. Sulfate transport in via proton symport (periplasm to cytoplasm), no gene assigned.
- ATP [cytosol] + H2O [cytosol] + Thiosulfate [periplasm] => ADP [cytosol] + H+ [cytosol] + Phosphate [cytosol] + Thiosulfate [cytosol]. Thiosulfate transport via ABC system (periplasm) (EC 3.6.3.25), no gene assigned.
- Zinc [cytosol] + H+ [periplasm] => H+ [cytosol] + Zinc [periplasm]. Zinc (Zn+2) transport out via proton antiport (periplasm), encoded by WP_018086729.1.
- ATP [cytosol] + H2O [cytosol] + Fe2+ [periplasm] => ADP [cytosol] + Fe2+ [cytosol] + H+ [cytosol] + Phosphate [cytosol]. Iron (II) transport via ABC system (periplasm), encoded by WP_018086648.1.
- Fe2+ [cytosol] + H+ [periplasm] => H+ [cytosol] + Fe2+ [periplasm]. Iron (Fe+2) transport out via proton antiport (periplasm), encoded by WP_018086729.1.

Genes: WP_026176658.1, WP_018084245.1, WP_018086729.1, WP_018086648.1, WP_018086086.1, WP_018086087.1, WP_018086088.1, WP_018086402.1, WP_083906117.1, WP_018086401.1, WP_018084380.1

Subsystem: Inorganic Ion Transport and Metabolism